DUMP biosynthesis in Candidatus Nitrosoglobus terrae

Class: Pyrimidine metabolism. Proteins placed by automatic annotation (unreviewed entries).

Sub-pathway: dUMP from dCTP (dUTP route)
Step 1 of 2: dCTP deaminase (EC 3.5.4.13). Genes: dcd (TAO_1442, A0A1Q2SNV8)
  dCTP + H2O + H(+) = dUTP + NH4(+) [RHEA:22680]
Step 2 of 2: dUTP diphosphatase (EC 3.6.1.23). Genes: dut (TAO_0065, A0A1Q2SJX1)
  dUTP + H2O = dUMP + diphosphate + H(+) [RHEA:10248]
